Path2Models BMID000000142552: Folate biosynthesis
Organism: Verticillium albo-atrum (strain VaMs.102 / ATCC MYA-4576 / FGSC 10136)
17 reactions and 9 genes.
The model assigns no subsystems; reactions are grouped by the KEGG pathway of their KEGG reaction, so a group may be only a fragment of its pathway. Arrows are two-way because the pipeline did not curate directions.

1. dihydrofolate:NAD+ oxidoreductase (MNXR14999_i), EC 1.5.1.3
   H(+) + NADH(2-) + folate ⇌ dihydrofolate(2-) + NAD(+)  (intracellular)
   Genes: VDBG_08754
   KEGG R02235

2. 5,6,7,8-tetrahydrofolate:NAD+ oxidoreductase (MNXR14705_i), EC 1.5.1.3
   H(+) + NADH(2-) + dihydrofolate(2-) ⇌ (6S)-5,6,7,8-tetrahydrofolate + NAD(+)  (intracellular)
   Genes: VDBG_08754
   KEGG R00936

3. 5,6,7,8-tetrahydrofolate:NAD+ oxidoreductase (MNXR14706_i), EC 1.5.1.3
   2 H(+) + 2 NADH(2-) + folate ⇌ (6S)-5,6,7,8-tetrahydrofolate + 2 NAD(+)  (intracellular)
   Genes: VDBG_08754
   KEGG R00937

4. 5,6,7,8-tetrahydrofolate:NADP+ oxidoreductase (MNXR1561_i), EC 1.5.1.3
   H(+) + dihydrofolate(2-) + NADPH ⇌ NADP(+) + (6S)-5,6,7,8-tetrahydrofolate  (intracellular)
   Genes: VDBG_08754
   KEGG R00939

5. dihydrofolate:NADP+ oxidoreductase (MNXR2269_i), EC 1.5.1.3
   H(+) + NADPH + folate ⇌ dihydrofolate(2-) + NADP(+)  (intracellular)
   Genes: VDBG_08754
   KEGG R02236

6. 7,8-dihydropteroate:L-glutamate ligase (ADP-forming) (MNXR32670_i), EC 6.3.2.12, 6.3.2.17
   H(+) + dihydrofolate(2-) + ADP + phosphate ⇌ ATP + L-glutamate + 7,8-dihydropteroate  (intracellular)
   Genes: VDBG_00628 or VDBG_07248
   KEGG R02237

7. 2-amino-4-hydroxy-6-hydroxymethyl-7,8-dihydropteridine-diphosphate:4-aminobenzoate 2-amino-4-hydroxydihydropteridine-6-methenyltransferase (MNXR55231_i), EC 2.5.1.15
   2-Amino-4-hydroxy-6-hydroxymethyl-7,8-dihydropteridine diphosphate + 4-aminobenzoate ⇌ diphosphate(3-) + 7,8-dihydropteroate  (intracellular)
   Genes: VDBG_00979
   KEGG R03067

8. 2-amino-4-hydroxy-6-hydroxymethyl-7,8-dihydropteridine:4-aminobenzoate 2-amino-4-hydroxydihydropteridine-6-methenyltransferase (MNXR1587_i), EC 2.5.1.15
   H2O + 7,8-dihydropteroate ⇌ 4-aminobenzoate + 2-amino-6-(hydroxymethyl)-7,8-dihydropteridin-4-ol  (intracellular)
   Genes: VDBG_00979
   KEGG R03066

9. ATP:2-amino-4-hydroxy-6-hydroxymethyl-7,8-dihydropteridine 6'-pyrophosphotransferase (MNXR55638_i), EC 2.7.6.3
   H(+) + 2-Amino-4-hydroxy-6-hydroxymethyl-7,8-dihydropteridine diphosphate + AMP ⇌ ATP + 2-amino-6-(hydroxymethyl)-7,8-dihydropteridin-4-ol  (intracellular)
   Genes: VDBG_00979
   KEGG R03503

10. Tetrahydrofolyl-[Glu](n):L-glutamate gamma-ligase (ADP-forming) (MNXR36005_i), EC 6.3.2.17
   Tetrahydrofolyl-[Glu](n) + ATP + L-glutamate ⇌ Tetrahydrofolyl-[Glu](n) + ADP + phosphate  (intracellular)
   Genes: VDBG_00628 or VDBG_07248
   KEGG R04241

11. Tetrahydrofolate:L-glutamate gamma-ligase (ADP-forming) (MNXR55940_i), EC 6.3.2.17
   ATP + (6S)-5,6,7,8-tetrahydrofolate + L-glutamate ⇌ a tetrahydrofolate-glutamate + ADP + phosphate  (intracellular)
   Genes: VDBG_00628 or VDBG_07248
   KEGG R00942

12. 5,6,7,8-tetrahydrofolate:NADP+ oxidoreductase (MNXR14707_i), EC 1.5.1.3
   2 H(+) + 2 NADPH + folate ⇌ 2 NADP(+) + (6S)-5,6,7,8-tetrahydrofolate  (intracellular)
   Genes: VDBG_08754
   KEGG R00940

13. 2-Amino-4-hydroxy-6-(erythro-1,2,3-trihydroxypropyl) dihydropteridine triphosphate hydrolase (MNXR59688_i), EC 3.5.4.16
   H(+) + H2O + 7,8-dihydroneopterin 3'-triphosphate(4-) ⇌ 2,5-Diamino-6-(5'-triphosphoryl-3',4'-trihydroxy-2'-oxopentyl)- amino-4-oxopyrimidine  (intracellular)
   Genes: VDBG_06482
   KEGG R04639

14. 2,5-Diaminopyrimidine nucleoside triphosphate mutase (MNXR59765_i), EC 3.5.4.16
   H(+) + triaminopyrimidine triphosphate ⇌ 2,5-Diamino-6-(5'-triphosphoryl-3',4'-trihydroxy-2'-oxopentyl)- amino-4-oxopyrimidine  (intracellular)
   Genes: VDBG_06482
   KEGG R05048

15. GTP 8,9-hydrolase (MNXR59148_i), EC 3.5.4.16
   H(+) + H2O + GTP ⇌ Formamidopyrimidine nucleoside triphosphate  (intracellular)
   Genes: VDBG_06482
   KEGG R00428

16. formamidopyrimidine nucleoside triphosphate amidohydrolase (MNXR59764_i), EC 3.5.4.16
   H2O + Formamidopyrimidine nucleoside triphosphate ⇌ 2 H(+) + formate + triaminopyrimidine triphosphate  (intracellular)
   Genes: VDBG_06482
   KEGG R05046

17. 2-Amino-4-hydroxy-6-(erythro-1,2,3-trihydroxypropyl) dihydropteridine triphosphate phosphohydrolase (alkaline optimum) (MNXR603_i), EC 3.1.3.1
   3 H2O + 7,8-dihydroneopterin 3'-triphosphate(4-) ⇌ 2 H(+) + 3 phosphate + 7,8-dihydroneopterin  (intracellular)
   Genes: VDBG_00076 or VDBG_03601 or VDBG_06234 or VDBG_06614
   KEGG R04620